A KEGG organism pathway
Organism: Mycolicibacterium gilvum PYR-GCK (Prokaryotes > Bacteria > Actinomycetota > Mycolicibacterium)
The steps and any description are KEGG's general ones. This genome's genes are matched to them by orthology.

Reaction sequence 1
1. L-Valine <=> 3-Methyl-2-oxobutanoic acid. L-Valine + 2-Oxoglutarate <=> 3-Methyl-2-oxobutanoic acid + L-Glutamate (R01214, EC 2.6.1.42). Catalysed by branched-chain amino acid aminotransferase: Mflv_2940.
2. 3-Methyl-2-oxobutanoic acid => 2-Dehydropantoate. 5,10-Methylenetetrahydrofolate + 3-Methyl-2-oxobutanoic acid + H2O <=> Tetrahydrofolate + 2-Dehydropantoate (R01226, EC 2.1.2.11). Catalysed by 3-methyl-2-oxobutanoate hydroxymethyltransferase: Mflv_2903.
3. 2-Dehydropantoate <=> (R)-Pantoate. (R)-Pantoate + NADP+ <=> 2-Dehydropantoate + NADPH + H+ (R02472, EC 1.1.1.169). Catalysed by 2-dehydropantoate 2-reductase: Mflv_0533.
4. New starting compound: L-Aspartate => beta-Alanine. L-Aspartate <=> beta-Alanine + CO2 (R00489, EC 4.1.1.11). Catalysed by aspartate 1-decarboxylase: Mflv_1425.
5. (R)-Pantoate + beta-Alanine => Pantothenate. ATP + (R)-Pantoate + beta-Alanine <=> AMP + Diphosphate + Pantothenate (R02473, EC 6.3.2.1). Catalysed by pantoate--beta-alanine ligase: Mflv_1424.

Reaction sequence 2
1. Pantothenate => D-4'-Phosphopantothenate. ATP + Pantothenate <=> ADP + D-4'-Phosphopantothenate (R03018, EC 2.7.1.33). Catalysed by type I pantothenate kinase: Mflv_2058; type III pantothenate kinase: Mflv_1426.
2. D-4'-Phosphopantothenate => (R)-4'-Phosphopantothenoyl-L-cysteine. CTP + D-4'-Phosphopantothenate + L-Cysteine <=> CMP + Diphosphate + (R)-4'-Phosphopantothenoyl-L-cysteine (R04231, EC 6.3.2.5). Catalysed by phosphopantothenoylcysteine decarboxylase / phosphopantothenate---cysteine ligase: Mflv_3738.
3. (R)-4'-Phosphopantothenoyl-L-cysteine => Pantetheine 4'-phosphate. (R)-4'-Phosphopantothenoyl-L-cysteine <=> Pantetheine 4'-phosphate + CO2 (R03269, EC 4.1.1.36). Catalysed by phosphopantothenoylcysteine decarboxylase / phosphopantothenate---cysteine ligase: Mflv_3738.
4. Pantetheine 4'-phosphate <=> Dephospho-CoA. ATP + Pantetheine 4'-phosphate <=> Diphosphate + Dephospho-CoA (R03035, EC 2.7.7.3). Catalysed by pantetheine-phosphate adenylyltransferase: Mflv_4196.
5. Dephospho-CoA => CoA. ATP + Dephospho-CoA <=> ADP + CoA (R00130, EC 2.7.1.24). Catalysed by dephospho-CoA kinase: Mflv_3559.

Further reactions
- 3-Aminopropanal => beta-Alanine. 3-Aminopropanal + NAD+ + H2O <=> beta-Alanine + NADH + H+ (R00904, EC 1.2.1.3). Catalysed by aldehyde dehydrogenase (NAD+): Mflv_0428, Mflv_0742, Mflv_1600, Mflv_1797, Mflv_2502, Mflv_4119, Mflv_4340, Mflv_4389.
- Pantetheine 4'-phosphate <=> Dephospho-CoA. Dephospho-CoA + H2O <=> Pantetheine 4'-phosphate + AMP (R03036, EC 3.6.1.9). Catalysed by nucleoside triphosphate diphosphatase: Mflv_1949.
- CoA + Apo-[acyl-carrier protein] => Acyl-carrier protein + Adenosine 3',5'-bisphosphate. CoA + Apo-[acyl-carrier protein] <=> Adenosine 3',5'-bisphosphate + Acyl-carrier protein (R01625, EC 2.7.8.7). Catalysed by holo-[acyl-carrier protein] synthase: Mflv_2533; enterobactin synthetase component D / holo-[acyl-carrier protein] synthase: Mflv_4029.
- Acyl-carrier protein => Pantetheine 4'-phosphate + Apo-[acyl-carrier protein]. Acyl-carrier protein + H2O <=> Pantetheine 4'-phosphate + Apo-[acyl-carrier protein] (R01623, EC 3.1.4.14). Catalysed by [acyl-carrier-protein] phosphodiesterase: Mflv_4030.
- Pyruvate => (S)-2-Acetolactate. (S)-2-Acetolactate + CO2 <=> 2 Pyruvate (R00226, EC 2.2.1.6). Catalysed by acetolactate synthase I/II/III large subunit: Mflv_1545, Mflv_4239; acetolactate synthase I/III small subunit: Mflv_4238.
- (S)-2-Acetolactate => (R)-2,3-Dihydroxy-3-methylbutanoate. (R)-2,3-Dihydroxy-3-methylbutanoate + NADP+ <=> (S)-2-Acetolactate + NADPH + H+ (R04439, EC 1.1.1.86). Catalysed by ketol-acid reductoisomerase: Mflv_4237.
- (R)-2,3-Dihydroxy-3-methylbutanoate => 3-Methyl-2-oxobutanoic acid. (R)-2,3-Dihydroxy-3-methylbutanoate <=> 3-Methyl-2-oxobutanoic acid + H2O (R04441, EC 4.2.1.9). Catalysed by dihydroxy-acid dehydratase: Mflv_0486, Mflv_5171.
- Pantetheine => Pantetheine 4'-phosphate. ATP + Pantetheine <=> ADP + Pantetheine 4'-phosphate (R02971, EC 2.7.1.33). Catalysed by type I pantothenate kinase: Mflv_2058; type III pantothenate kinase: Mflv_1426.
- N-((R)-Pantothenoyl)-L-cysteine => (R)-4'-Phosphopantothenoyl-L-cysteine. ATP + N-((R)-Pantothenoyl)-L-cysteine <=> ADP + (R)-4'-Phosphopantothenoyl-L-cysteine (R04391, EC 2.7.1.33). Catalysed by type I pantothenate kinase: Mflv_2058; type III pantothenate kinase: Mflv_1426.

This pathway is Pantothenate and CoA biosynthesis - Mycolicibacterium gilvum PYR-GCK.
KEGG pathway mgi00770
Class: Metabolism > Metabolism of cofactors and vitamins

Modules complete in this genome
- Valine/isoleucine biosynthesis, pyruvate => valine / 2-oxobutanoate => isoleucine (M00019)
- Pantothenate biosynthesis, valine/L-aspartate => pantothenate (M00119)
- Coenzyme A biosynthesis, pantothenate => CoA (M00120)
